# Dorso-ventral axis formation - Anoplophora glabripennis (Asian longhorned beetle)
KEGG pathway agb04320
Organism: Anoplophora glabripennis (Asian longhorned beetle) (Eukaryotes > Animals > Insects > Coleoptera)
Genes are placed on KEGG's reference pathway by orthology. The organism may not use every step.
Class: Organismal Systems > Development and regeneration

[Interactions and regulation (reference wiring, genes placed by orthology)]
- 108916928 [AOS] inhibits Egfr.
- Egfr activates drk.
- Sos binds drk.
- Ras85D binds drk.
- Ras85D activates 108914944 [BRAF].
- 108914944 [BRAF] phosphorylates Dsor1.
- Dsor1 phosphorylates rl.
- rl phosphorylates pnt.
- rl inhibits 108914857 [ETV6_7].
- pnt inhibits br.

[Genes]
- Egfr (108907320): epidermal growth factor receptor isoform X1 [K04361; EC 2.7.10.1]
- drk (108907261): protein enhancer of sevenless 2B [K04364]
- Sos (108907270): protein son of sevenless [K03099]
- Ras85D (108913361): ras-like protein 1 [K07827]
- 108914944: raf homolog serine/threonine-protein kinase phl [K04365; EC 2.7.11.1]
- Dsor1 (108914693): dual specificity mitogen-activated protein kinase kinase dSOR1 [K04368; EC 2.7.12.2]
- rl (108917688): mitogen-activated protein kinase 1 [K04371; EC 2.7.11.24]
- 108914857: ets DNA-binding protein pokkuri [K03211]
- pnt (108908866): protein C-ets-2 isoform X1 [K02678]
- br (108907127): broad-complex core protein isoforms 1/2/3/4/5 isoform X1 [K02174]
- 108916928: protein giant-lens [K02104]
- N (108913441): neurogenic locus Notch protein [K02599]
- 108906488: beta-1,4-mannosyltransferase egh [K02359; EC 2.4.1.-]
- 108907869: beta-1,3-galactosyltransferase brn [K02175; EC 2.4.1.62, 2.4.1.-]
- orb (108910343): cytoplasmic polyadenylation element-binding protein 1 [K02602]
- orb2 (108916931): cytoplasmic polyadenylation element-binding protein 2 [K02602]
- aub (108903903): piwi-like protein Siwi [K02156]
- 108912842: piwi-like protein Ago3 [K02156]
- sqd (108904430): RNA-binding protein squid isoform X1 [K03102]
- 108904551: CUGBP Elav-like family member 1 isoform X1 [K02177]
- 108914171: protein cappuccino isoform X1 [K02184]
- spir (108917567): protein spire [K02098]
